Pyrimidine salvage in Petrocella atlantisensis

Genome GCF_900538275.1 (Clostridia); 7 of 11 orthologous groups present.

- Cdd, Cytidine deaminase (COG0295; EC 3.5.4.5): PATL70BA_RS01250 (WP_125138367.1, 126 aa), PATL70BA_RS05620 (WP_125136460.1, 145 aa)
  (1) cytidine + H2O + H(+) = uridine + NH4(+). (2) 2'-deoxycytidine + H2O + H(+) = 2'-deoxyuridine + NH4(+)
- SsnA, Cytosine deaminase (COG0402; EC 3.5.4.1): PATL70BA_RS09250 (WP_125137087.1, 453 aa), PATL70BA_RS12825 (WP_125137738.1, 428 aa)
  cytosine + H2O + H(+) = uracil + NH4(+)
- Upp, Uracil phosphoribosyltransferase (COG0035; EC 2.4.2.9): PATL70BA_RS09345 (WP_125137105.1, 209 aa)
  UMP + diphosphate = 5-phospho-alpha-D-ribose 1-diphosphate + uracil
- PyrR, Uracil phosphoribosyltransferase (COG2065; EC 2.4.2.9): PATL70BA_RS00695 (WP_125135564.1, 172 aa)
  UMP + diphosphate = 5-phospho-alpha-D-ribose 1-diphosphate + uracil
- Udk, Uridine kinase (COG0572; EC 2.7.1.48): PATL70BA_RS10430 (WP_125138464.1, 206 aa), PATL70BA_RS14675 (WP_125138081.1, 554 aa)
  (1) uridine + ATP = UMP + ADP + H(+). (2) cytidine + ATP = CMP + ADP + H(+)
- DeoA, Thymidine phosphorylase (COG0213; EC 2.4.2.4): PATL70BA_RS01430 (WP_125135699.1, 434 aa)
  thymidine + phosphate = 2-deoxy-alpha-D-ribose 1-phosphate + thymine
- Tdk, Thymidine kinase (COG1435; EC 2.7.1.21): PATL70BA_RS08335 (WP_125136939.1, 198 aa)
  thymidine + ATP = dTMP + ADP + H(+)
Not found in this genome: NrdB (COG0208), NrdA (COG0209), Udp (COG2820), URH1 (COG1957)
